# Cox17
Organism: Mus musculus (translated from human by orthology)
Evidence: text mining, prediction, high-throughput screens or automatic expansion of pathway diagrams; not curated as such by hand
Identifier: P56394
Protein name: Cytochrome c oxidase copper chaperone

Text-mined or predicted regulation:
1. E2f4 (Transcription factor E2F4) regulates transcription of Cox17 [ARACNe-GTEx, HTRIdb, PAZAR, DoRothEA confidence D; PMID 17531812]
2. Nfe2l2 (Nuclear factor erythroid 2-related factor 2) represses transcription of Cox17 [ExTRI, GEREDB; PMID 11997103]
3. Nrf1 (Nuclear respiratory factor 1) represses transcription of Cox17 [ENCODE-proximal, ExTRI, GEREDB; PMID 11997103]
4. Transcription factors without a cited paper, each regulates transcription of Cox17: Ctcf, Ets1, Foxa1, Hnf4a, Stat1, Tfap2c [PAZAR, DoRothEA confidence D]; Nr2c2 [ReMap, DoRothEA confidence D]